A KEGG organism pathway
Organism: Bradyrhizobium ottawaense (Prokaryotes > Bacteria > Alphaproteobacteria > Bradyrhizobium)
Genes are placed on KEGG's reference pathway by orthology. The organism may not use every step.

Reaction sequence 1 (genes listed for only part of it):
1. Sulfur-carrier protein => Adenylyl-[sulfur-carrier protein]. Reaction R07459. No gene is listed for this step.
2. Adenylyl-[sulfur-carrier protein] => Thiocarboxy-[sulfur-carrier protein]. Reaction R07461. No gene is listed for this step.
3. New starting compound: Glycine => Iminoglycine. Glycine + Oxygen <=> Iminoglycine + Hydrogen peroxide (R07463, EC 1.4.3.19). Catalysed by glycine oxidase: CIT37_21335.
4. 1-Deoxy-D-xylulose 5-phosphate + Iminoglycine + Thiocarboxy-[sulfur-carrier protein] => 2-[(2R,5Z)-2-Carboxy-4-methylthiazol-5(2H)-ylidene]ethyl phosphate. 1-Deoxy-D-xylulose 5-phosphate + Iminoglycine + Thiocarboxy-[sulfur-carrier protein] <=> 2-[(2R,5Z)-2-Carboxy-4-methylthiazol-5(2H)-ylidene]ethyl phosphate + Sulfur-carrier protein + 2 H2O (R10247, EC 2.8.1.10). Catalysed by thiazole synthase: CIT37_21325.
5. 2-[(2R,5Z)-2-Carboxy-4-methylthiazol-5(2H)-ylidene]ethyl phosphate => 2-(2-Carboxy-4-methylthiazol-5-yl)ethyl phosphate. Reaction R09977. No gene is listed for this step.
6. New starting compound: Aminoimidazole ribotide => 4-Amino-2-methyl-5-(phosphooxymethyl)pyrimidine. Aminoimidazole ribotide + S-Adenosyl-L-methionine <=> 4-Amino-2-methyl-5-(phosphooxymethyl)pyrimidine + 5'-Deoxyadenosine + L-Methionine + Formate + CO (R03472, EC 4.1.99.17). Catalysed by phosphomethylpyrimidine synthase: thiC (CIT37_21315).
7. 4-Amino-2-methyl-5-(phosphooxymethyl)pyrimidine => 4-Amino-5-hydroxymethyl-2-methylpyrimidine diphosphate. ATP + 4-Amino-2-methyl-5-(phosphooxymethyl)pyrimidine <=> ADP + 4-Amino-5-hydroxymethyl-2-methylpyrimidine diphosphate (R04509, EC 2.7.4.7). Catalysed by hydroxymethylpyrimidine/phosphomethylpyrimidine kinase: thiD (CIT37_24775).
8. 4-Amino-5-hydroxymethyl-2-methylpyrimidine diphosphate + 2-(2-Carboxy-4-methylthiazol-5-yl)ethyl phosphate => Thiamin monophosphate. 4-Amino-5-hydroxymethyl-2-methylpyrimidine diphosphate + 2-(2-Carboxy-4-methylthiazol-5-yl)ethyl phosphate <=> Thiamin monophosphate + Diphosphate + CO2 (R10712, EC 2.5.1.3). Catalysed by thiamine-phosphate pyrophosphorylase: CIT37_21320, CIT37_05880.
9. Thiamin monophosphate => Thiamin diphosphate. ATP + Thiamin monophosphate <=> ADP + Thiamin diphosphate (R00617, EC 2.7.4.16). Catalysed by thiamine-monophosphate kinase: thiL (CIT37_29000).

Reaction sequence 2 (genes listed for only part of it):
1. 5-(2-Hydroxyethyl)-4-methylthiazole => 4-Methyl-5-(2-phosphooxyethyl)thiazole. Reaction R04448. No gene is listed for this step.
2. New starting compound: 4-Amino-5-hydroxymethyl-2-methylpyrimidine => 4-Amino-2-methyl-5-(phosphooxymethyl)pyrimidine. ATP + 4-Amino-5-hydroxymethyl-2-methylpyrimidine <=> ADP + 4-Amino-2-methyl-5-(phosphooxymethyl)pyrimidine (R03471, EC 2.7.1.49). Catalysed by hydroxymethylpyrimidine/phosphomethylpyrimidine kinase: thiD.
3. 4-Amino-2-methyl-5-(phosphooxymethyl)pyrimidine => 4-Amino-5-hydroxymethyl-2-methylpyrimidine diphosphate. Reaction R04509 (thiD), as in step 7 of reaction sequence 1.
4. 4-Amino-5-hydroxymethyl-2-methylpyrimidine diphosphate + 4-Methyl-5-(2-phosphooxyethyl)thiazole => Thiamin monophosphate. 4-Amino-5-hydroxymethyl-2-methylpyrimidine diphosphate + 4-Methyl-5-(2-phosphooxyethyl)thiazole <=> Diphosphate + Thiamin monophosphate (R03223, EC 2.5.1.3). Catalysed by thiamine-phosphate pyrophosphorylase: CIT37_21320, CIT37_05880.

Further reactions:
  Thiamin monophosphate => Thiamine. Thiamin monophosphate + H2O <=> Thiamine + Orthophosphate (R02135, EC 3.1.3.1). Catalysed by alkaline phosphatase: CIT37_11835.
  Thiamin diphosphate => Thiamin triphosphate. Thiamin diphosphate + ADP <=> Thiamin triphosphate + AMP (R11319, EC 2.7.4.3). Catalysed by adenylate kinase: CIT37_27440.
  Thiamine => 4-Amino-5-hydroxymethyl-2-methylpyrimidine + 5-(2-Hydroxyethyl)-4-methylthiazole. Thiamine + H2O <=> 4-Amino-5-hydroxymethyl-2-methylpyrimidine + 5-(2-Hydroxyethyl)-4-methylthiazole + H+ (R02133, EC 3.5.99.2). Catalysed by thiaminase (transcriptional activator TenA): tenA (CIT37_18265).
  4-Amino-5-aminomethyl-2-methylpyrimidine => 4-Amino-5-hydroxymethyl-2-methylpyrimidine. 4-Amino-5-aminomethyl-2-methylpyrimidine + H2O <=> 4-Amino-5-hydroxymethyl-2-methylpyrimidine + Ammonia (R09993, EC 3.5.99.2). Catalysed by thiaminase (transcriptional activator TenA): tenA.
  D-Glyceraldehyde 3-phosphate + Pyruvate => 1-Deoxy-D-xylulose 5-phosphate. Pyruvate + D-Glyceraldehyde 3-phosphate <=> 1-Deoxy-D-xylulose 5-phosphate + CO2 (R05636, EC 2.2.1.7). Catalysed by 1-deoxy-D-xylulose-5-phosphate synthase: dxs (CIT37_40295).
  [Enzyme]-cysteine + L-Cysteine => [Enzyme]-S-sulfanylcysteine. [Enzyme]-cysteine + L-Cysteine <=> [Enzyme]-S-sulfanylcysteine + L-Alanine (R07460, EC 2.8.1.7). Catalysed by cysteine desulfurase: CIT37_32495, nifS (CIT37_04800).

Compounds on the reference map, across all species:
NAD+; Pyridoxal phosphate; Pyruvate; Glycine; Thiamin diphosphate; L-Tyrosine; L-Cysteine; D-Glyceraldehyde 3-phosphate; Thiamine; Thiamin monophosphate; 4-Amino-5-hydroxymethyl-2-methylpyrimidine; Thiamine acetic acid; Thiamin triphosphate; Aminoimidazole ribotide; 5-(2-Hydroxyethyl)-4-methylthiazole; 4-Methyl-5-(2-phosphooxyethyl)thiazole; 4-Amino-2-methyl-5-(phosphooxymethyl)pyrimidine; 4-Amino-5-hydroxymethyl-2-methylpyrimidine diphosphate; Thiamine aldehyde; 1-Deoxy-D-xylulose 5-phosphate; Iminoglycine; Sulfur-carrier protein; [Enzyme]-cysteine; [Enzyme]-S-sulfanylcysteine; Adenylyl-[sulfur-carrier protein]; Thiocarboxy-[sulfur-carrier protein]; N-Formyl-4-amino-5-aminomethyl-2-methylpyrimidine; 2-[(2R,5Z)-2-Carboxy-4-methylthiazol-5(2H)-ylidene]ethyl phosphate; 2-(2-Carboxy-4-methylthiazol-5-yl)ethyl phosphate; 4-Amino-5-aminomethyl-2-methylpyrimidine; ADP-5-ethyl-4-methylthiazole-2-carboxylate

Name of this pathway: Thiamine metabolism - Bradyrhizobium ottawaense
KEGG pathway bot00730
Class: Metabolism > Metabolism of cofactors and vitamins

Related pathways:
  Glycolysis / Gluconeogenesis; Purine metabolism; Glycine, serine and threonine metabolism; Cysteine and methionine metabolism; Phenylalanine, tyrosine and tryptophan biosynthesis; Vitamin B6 metabolism
